A KEGG organism pathway
Organism: Klebsiella variicola DSM 15968 (Prokaryotes > Bacteria > Enterobacteria > Klebsiella)
Derived from the reference map by orthology, which does not show that the pathway is active here.

Reactions
  Geraniol => Geranial. Geraniol + NADP+ <=> Geranial + NADPH + H+ (R03581, EC 1.1.1.183). Catalysed by alcohol/geraniol dehydrogenase (NADP+): SP68_17505.
  7-Methyl-3-oxo-6-octenoyl-CoA => 5-Methylhex-4-enoyl-CoA. 7-Methyl-3-oxo-6-octenoyl-CoA + CoA <=> 5-Methylhex-4-enoyl-CoA + Acetyl-CoA (R08091, EC 2.3.1.16). Catalysed by acetyl-CoA acyltransferase: fadI (SP68_07695), fadA (SP68_15820).
  (2E)-5-Methylhexa-2,4-dienoyl-CoA => 3-Hydroxy-5-methylhex-4-enoyl-CoA. (2E)-5-Methylhexa-2,4-dienoyl-CoA + H2O <=> 3-Hydroxy-5-methylhex-4-enoyl-CoA (R08093, EC 4.2.1.17). Catalysed by enoyl-CoA hydratase: SP68_00735; 3-hydroxyacyl-CoA dehydrogenase / enoyl-CoA hydratase / 3-hydroxybutyryl-CoA epimerase: SP68_07690; 3-hydroxyacyl-CoA dehydrogenase / enoyl-CoA hydratase / 3-hydroxybutyryl-CoA epimerase / enoyl-CoA isomerase: SP68_15825.
  3-Hydroxy-5-methylhex-4-enoyl-CoA => 5-Methyl-3-oxo-4-hexenoyl-CoA. 3-Hydroxy-5-methylhex-4-enoyl-CoA + NAD+ <=> 5-Methyl-3-oxo-4-hexenoyl-CoA + NADH + H+ (R08094, EC 1.1.1.35). Catalysed by 3-hydroxyacyl-CoA dehydrogenase / enoyl-CoA hydratase / 3-hydroxybutyryl-CoA epimerase: SP68_07690; 3-hydroxyacyl-CoA dehydrogenase / enoyl-CoA hydratase / 3-hydroxybutyryl-CoA epimerase / enoyl-CoA isomerase: SP68_15825.
  5-Methyl-3-oxo-4-hexenoyl-CoA => 3-Methylcrotonyl-CoA. 5-Methyl-3-oxo-4-hexenoyl-CoA + CoA <=> 3-Methylcrotonyl-CoA + Acetyl-CoA (R08095, EC 2.3.1.16). Catalysed by acetyl-CoA acyltransferase: fadI, fadA.
  cis-2-Methyl-5-isopropylhexa-2,5-dienoyl-CoA => 3-Hydroxy-2,6-dimethyl-5-methylene-heptanoyl-CoA. cis-2-Methyl-5-isopropylhexa-2,5-dienoyl-CoA + H2O <=> 3-Hydroxy-2,6-dimethyl-5-methylene-heptanoyl-CoA (R06411, EC 4.2.1.17). Catalysed by enoyl-CoA hydratase: SP68_00735; 3-hydroxyacyl-CoA dehydrogenase / enoyl-CoA hydratase / 3-hydroxybutyryl-CoA epimerase: SP68_07690; 3-hydroxyacyl-CoA dehydrogenase / enoyl-CoA hydratase / 3-hydroxybutyryl-CoA epimerase / enoyl-CoA isomerase: SP68_15825.
  trans-2-Methyl-5-isopropylhexa-2,5-dienoyl-CoA => 3-Hydroxy-2,6-dimethyl-5-methylene-heptanoyl-CoA. trans-2-Methyl-5-isopropylhexa-2,5-dienoyl-CoA + H2O <=> 3-Hydroxy-2,6-dimethyl-5-methylene-heptanoyl-CoA (R06412, EC 4.2.1.17). Catalysed by enoyl-CoA hydratase: SP68_00735; 3-hydroxyacyl-CoA dehydrogenase / enoyl-CoA hydratase / 3-hydroxybutyryl-CoA epimerase: SP68_07690; 3-hydroxyacyl-CoA dehydrogenase / enoyl-CoA hydratase / 3-hydroxybutyryl-CoA epimerase / enoyl-CoA isomerase: SP68_15825.
  Nerol => cis-Citral. Nerol + NADP+ <=> cis-Citral + NADPH + H+ (R08083, EC 1.1.1.183). Catalysed by alcohol/geraniol dehydrogenase (NADP+): SP68_17505.

Name of this pathway: Pinene, camphor and geraniol degradation - Klebsiella variicola DSM 15968
KEGG pathway kvq00907
Class: Metabolism > Metabolism of terpenoids and polyketides
